Pathway: Pantothenate and CoA biosynthesis - Microbacterium schleiferi
KEGG pathway msf00770
Organism: Microbacterium schleiferi (Prokaryotes > Bacteria > Actinomycetota > Microbacterium)
The steps and any description are KEGG's general ones. This genome's genes are matched to them by orthology.
Class: Metabolism > Metabolism of cofactors and vitamins

Coenzyme A biosynthesis, pantothenate => CoA (module M00120, complete in this genome)
1. Pantothenate => D-4'-Phosphopantothenate. ATP + Pantothenate <=> ADP + D-4'-Phosphopantothenate (R03018, EC 2.7.1.33). Catalysed by type I pantothenate kinase: IT882_02670.
2. D-4'-Phosphopantothenate => (R)-4'-Phosphopantothenoyl-L-cysteine. CTP + D-4'-Phosphopantothenate + L-Cysteine <=> CMP + Diphosphate + (R)-4'-Phosphopantothenoyl-L-cysteine (R04231, EC 6.3.2.5). Catalysed by phosphopantothenoylcysteine decarboxylase / phosphopantothenate---cysteine ligase: coaBC (IT882_02350).
3. (R)-4'-Phosphopantothenoyl-L-cysteine => Pantetheine 4'-phosphate. (R)-4'-Phosphopantothenoyl-L-cysteine <=> Pantetheine 4'-phosphate + CO2 (R03269, EC 4.1.1.36). Catalysed by phosphopantothenoylcysteine decarboxylase / phosphopantothenate---cysteine ligase: coaBC.
4. Pantetheine 4'-phosphate <=> Dephospho-CoA. ATP + Pantetheine 4'-phosphate <=> Diphosphate + Dephospho-CoA (R03035, EC 2.7.7.3). Catalysed by pantetheine-phosphate adenylyltransferase: coaD (IT882_09260).
5. Dephospho-CoA => CoA. ATP + Dephospho-CoA <=> ADP + CoA (R00130, EC 2.7.1.24). Catalysed by dephospho-CoA kinase: IT882_07000.

Further reactions
  2-Dehydropantoate <=> (R)-Pantoate. (R)-Pantoate + NADP+ <=> 2-Dehydropantoate + NADPH + H+ (R02472, EC 1.1.1.169). Catalysed by 2-dehydropantoate 2-reductase: IT882_11930.
  L-Valine <=> 3-Methyl-2-oxobutanoic acid. L-Valine + 2-Oxoglutarate <=> 3-Methyl-2-oxobutanoic acid + L-Glutamate (R01214, EC 2.6.1.42). Catalysed by branched-chain amino acid aminotransferase: IT882_09670.
  CoA + Apo-[acyl-carrier protein] => Acyl-carrier protein + Adenosine 3',5'-bisphosphate. CoA + Apo-[acyl-carrier protein] <=> Adenosine 3',5'-bisphosphate + Acyl-carrier protein (R01625, EC 2.7.8.7, 2.7.8.-). Catalysed by holo-[acyl-carrier protein] synthase: IT882_02690; 4'-phosphopantetheinyl transferase: IT882_12060.
  Pyruvate => (S)-2-Acetolactate. (S)-2-Acetolactate + CO2 <=> 2 Pyruvate (R00226, EC 2.2.1.6). Catalysed by acetolactate synthase I/III small subunit: ilvN (IT882_09710).
  (S)-2-Acetolactate => (R)-2,3-Dihydroxy-3-methylbutanoate. (R)-2,3-Dihydroxy-3-methylbutanoate + NADP+ <=> (S)-2-Acetolactate + NADPH + H+ (R04439, EC 1.1.1.86). Catalysed by ketol-acid reductoisomerase: ilvC (IT882_09705).
  5,6-Dihydrouracil => 3-Ureidopropionate. 5,6-Dihydrouracil + H2O <=> 3-Ureidopropionate (R02269, EC 3.5.2.2). Catalysed by dihydropyrimidinase: hydA (IT882_01780).
  3-Ureidopropionate => beta-Alanine. 3-Ureidopropionate + H2O <=> beta-Alanine + CO2 + Ammonia (R00905, EC 3.5.1.6). Catalysed by beta-ureidopropionase: IT882_01785.
  Pantetheine => Pantetheine 4'-phosphate. ATP + Pantetheine <=> ADP + Pantetheine 4'-phosphate (R02971, EC 2.7.1.33). Catalysed by type I pantothenate kinase: IT882_02670.
  N-((R)-Pantothenoyl)-L-cysteine => (R)-4'-Phosphopantothenoyl-L-cysteine. ATP + N-((R)-Pantothenoyl)-L-cysteine <=> ADP + (R)-4'-Phosphopantothenoyl-L-cysteine (R04391, EC 2.7.1.33). Catalysed by type I pantothenate kinase: IT882_02670.

Modules complete in this genome
  Coenzyme A biosynthesis, pantothenate => CoA (M00120)
